A KEGG organism pathway
Organism: Providencia xihuensis (Prokaryotes > Bacteria > Enterobacteria > Providencia)
Genes are placed on KEGG's reference pathway by orthology. The organism may not use every step.
Only part of this genome's gene assignments is listed here.

Reaction sequence 1 (genes listed for only part of it)
(1) L-Glutamate => N-Acetyl-L-glutamate. Acetyl-CoA + L-Glutamate <=> CoA + N-Acetyl-L-glutamate (R00259, EC 2.3.1.1). Catalysed by amino-acid N-acetyltransferase: argA (ACE2AL_15845).
(2) N-Acetyl-L-glutamate => N-Acetyl-L-glutamate 5-phosphate. ATP + N-Acetyl-L-glutamate <=> ADP + N-Acetyl-L-glutamate 5-phosphate (R02649, EC 2.7.2.8). Catalysed by acetylglutamate kinase: argB (ACE2AL_19705).
(3) N-Acetyl-L-glutamate 5-phosphate => N-Acetyl-L-glutamate 5-semialdehyde. N-Acetyl-L-glutamate 5-semialdehyde + Orthophosphate + NADP+ <=> N-Acetyl-L-glutamate 5-phosphate + NADPH + H+ (R03443, EC 1.2.1.38). Catalysed by N-acetyl-gamma-glutamyl-phosphate reductase: argC (ACE2AL_19710).
(4) N-Acetyl-L-glutamate 5-semialdehyde => N-Acetylornithine. Reaction R02283.
(5) N-Acetylornithine => L-Ornithine. Reaction R00669 or R02282.

Reaction sequence 2
(1) Carbamoyl phosphate + L-Ornithine => L-Citrulline. Carbamoyl phosphate + L-Ornithine <=> Orthophosphate + L-Citrulline (R01398, EC 2.1.3.3). Catalysed by ornithine carbamoyltransferase: argF (ACE2AL_18510).
(2) L-Citrulline + L-Aspartate => N-(L-Arginino)succinate. ATP + L-Citrulline + L-Aspartate <=> AMP + Diphosphate + N-(L-Arginino)succinate (R01954, EC 6.3.4.5). Catalysed by argininosuccinate synthase: ACE2AL_19700.
(3) N-(L-Arginino)succinate => L-Arginine + Fumarate. N-(L-Arginino)succinate <=> Fumarate + L-Arginine (R01086, EC 4.3.2.1). Catalysed by argininosuccinate lyase: argH (ACE2AL_19695).

Reaction sequence 3 (genes listed for only part of it)
(1) Ammonia => L-Glutamine. ATP + L-Glutamate + Ammonia <=> ADP + Orthophosphate + L-Glutamine (R00253, EC 6.3.1.2). Catalysed by glutamine synthetase: glnA (ACE2AL_01255).
(2) L-Glutamine => Carbamoyl phosphate. 2 ATP + L-Glutamine + HCO3- + H2O <=> 2 ADP + Orthophosphate + L-Glutamate + Carbamoyl phosphate (R00575, EC 6.3.5.5). Catalysed by carbamoyl-phosphate synthase large subunit: carB (ACE2AL_03255); carbamoyl-phosphate synthase small subunit: carA (ACE2AL_03250).
(3) Carbamoyl phosphate => L-Citrulline. Reaction R01398 (argF), as in step 1 of reaction sequence 2.
(4) L-Citrulline => N-(L-Arginino)succinate. Reaction R01954 (ACE2AL_19700), as in step 2 of reaction sequence 2.
(5) N-(L-Arginino)succinate => L-Arginine. Reaction R01086 (argH), as in step 3 of reaction sequence 2.
(6) L-Arginine => CO2 + Ammonia. Reaction R13308.

Further reactions
L-Glutamate <=> Ammonia. L-Glutamate + NADP+ + H2O <=> 2-Oxoglutarate + Ammonia + NADPH + H+ (R00248, EC 1.4.1.4). Catalysed by glutamate dehydrogenase (NADP+): gdhA (ACE2AL_00465).
L-Glutamine => Ammonia. L-Glutamine + H2O <=> L-Glutamate + Ammonia (R00256, EC 3.5.1.2, 6.3.5.5). Catalysed by glutaminase: glsB (ACE2AL_04240); carbamoyl-phosphate synthase large subunit: carB; carbamoyl-phosphate synthase small subunit: carA.
Urea => Ammonia + HCO3-. Urea + 2 H2O <=> HCO3- + 2 Ammonia (R13420, EC 3.5.1.5). Catalysed by urease subunit gamma: ACE2AL_05640.

The pathway described above: Arginine biosynthesis - Providencia xihuensis
KEGG pathway pxh00220
Class: Metabolism > Amino acid metabolism

Modules complete in this genome
Ornithine biosynthesis, glutamate => ornithine (M00028)
Arginine biosynthesis, ornithine => arginine (M00844)
